MapMan bin: Protein modification > phosphorylation > protein aspartate phosphatase superfamily > FCP phosphatase families > subcluster H/CPL3-4 phosphatase
Species: Brassica napus
Database: MapMan bin assignment (PLAZA 5.0)
Identifier: 18.4.26.1.6
Parent bin: Protein modification > phosphorylation > protein aspartate phosphatase superfamily > FCP phosphatase families

Genes assigned to this bin (16):
- A03p12450
- A03p41310
- A05p12000
- A05p30020
- A05p30350
- A10p16170
- C01p44510
- C01p49270
- C03p14660
- C03p50450
- C03p50470
- C04p15540
- C05p45290
- C05p45930
- C09p49840
- C09p68490
